Aminobenzoate degradation - Snodgrassella alvi
KEGG pathway salv00627
Organism: Snodgrassella alvi (Prokaryotes > Bacteria > Betaproteobacteria > Snodgrassella)
Genes are placed on KEGG's reference pathway by orthology. The organism may not use every step.
Only part of this genome's gene assignments is listed here.
Class: Metabolism > Xenobiotics biodegradation and metabolism

Reactions
- Phenol => 4-Hydroxybenzoate. 4-Hydroxybenzoate <=> Phenol + CO2 (R01238, EC 4.1.1.61). Catalysed by flavin prenyltransferase: SALWKB2_0591.
- 3-Hydroxy-5-oxohexanoate => 3-Hydroxy-5-oxohexanoyl-CoA. 3-Hydroxy-5-oxohexanoate + Acetyl-CoA <=> 3-Hydroxy-5-oxohexanoyl-CoA + Acetate (R07832, EC 2.8.3.8). Catalysed by acetate CoA/acetoacetate CoA-transferase alpha subunit: SALWKB2_0335, SALWKB2_1749; acetate CoA/acetoacetate CoA-transferase beta subunit: SALWKB2_0336, SALWKB2_1750.
